Thiamine diphosphate biosynthesis in Cohnella luojiensis

Class: Cofactor biosynthesis. Proteins placed by automatic annotation (unreviewed entries).

Sub-pathway: thiamine phosphate from 4-amino-2-methyl-5-diphosphomethylpyrimidine and 4-methyl-5-(2-phosphoethyl)-thiazole
Step 1 of 1: thiamine phosphate synthase (EC 2.5.1.3). Genes: thiE (E2980_07735, A0A4Y8M2M6)
  2-[(2R,5Z)-2-carboxy-4-methylthiazol-5(2H)-ylidene]ethyl phosphate + 4-amino-2-methyl-5-(diphosphooxymethyl)pyrimidine + 2 H(+) = thiamine phosphate + CO2 + diphosphate [RHEA:47844]
  2-(2-carboxy-4-methylthiazol-5-yl)ethyl phosphate + 4-amino-2-methyl-5-(diphosphooxymethyl)pyrimidine + 2 H(+) = thiamine phosphate + CO2 + diphosphate [RHEA:47848]
  4-methyl-5-(2-phosphooxyethyl)-thiazole + 4-amino-2-methyl-5-(diphosphooxymethyl)pyrimidine + H(+) = thiamine phosphate + diphosphate [RHEA:22328]

Sub-pathway: thiamine diphosphate from thiamine phosphate
Step 1 of 1: thiamine-phosphate kinase (EC 2.7.4.16). Genes: thiL (E2980_10165, A0A4Y8M149)
  thiamine phosphate + ATP = thiamine diphosphate + ADP [RHEA:15913]

Not placed at a step:
Member: glycine oxidase (EC 1.4.3.19). Genes: thiO (E2980_07725, A0A4Y8M4X2)
  glycine + O2 + H2O = glyoxylate + H2O2 + NH4(+) [RHEA:11532]
Member: tRNA uracil 4-sulfurtransferase (EC 2.8.1.4). Genes: thiI (E2980_01080, A0A4Y8M9D7)
  [ThiI sulfur-carrier protein]-S-sulfanyl-L-cysteine + a uridine in tRNA + 2 reduced [2Fe-2S]-[ferredoxin] + ATP + H(+) = [ThiI sulfur-carrier protein]-L-cysteine + a 4-thiouridine in tRNA + 2 oxidized [2Fe-2S]-[ferredoxin] + AMP + diphosphate [RHEA:24176]
  [ThiS sulfur-carrier protein]-C-terminal Gly-Gly-AMP + S-sulfanyl-L-cysteinyl-[cysteine desulfurase] + AH2 = [ThiS sulfur-carrier protein]-C-terminal-Gly-aminoethanethioate + L-cysteinyl-[cysteine desulfurase] + A + AMP + 2 H(+) [RHEA:43340]
Member: phosphomethylpyrimidine synthase (EC 4.1.99.17). Genes: thiC (E2980_07745, A0A4Y8M1R5)
  5-amino-1-(5-phospho-beta-D-ribosyl)imidazole + S-adenosyl-L-methionine = 4-amino-2-methyl-5-(phosphooxymethyl)pyrimidine + CO + 5'-deoxyadenosine + formate + L-methionine + 3 H(+) [RHEA:24840]
Member: thiazole synthase (EC 2.8.1.10). Genes: thiG (E2980_07730, A0A4Y8M1D4)
  [ThiS sulfur-carrier protein]-C-terminal-Gly-aminoethanethioate + 2-iminoacetate + 1-deoxy-D-xylulose 5-phosphate = [ThiS sulfur-carrier protein]-C-terminal Gly-Gly + 2-[(2R,5Z)-2-carboxy-4-methylthiazol-5(2H)-ylidene]ethyl phosphate + 2 H2O + H(+) [RHEA:26297]
